A KEGG organism pathway
Organism: Pseudodesulfovibrio methanolicus (Prokaryotes > Bacteria > Thermodesulfobacteriota > Pseudodesulfovibrio)
Projected from a reference pathway through KEGG orthologs, so not all of it need apply to this organism.
Only part of this genome's gene assignments is listed here.

## Reactions
- Hydrogen selenide => Selenophosphoric acid. ATP + Hydrogen selenide + H2O <=> AMP + Selenophosphoric acid + Orthophosphate (R03595, EC 2.7.9.3). Catalysed by selenide, water dikinase: selD (V8V93_03510).
- L-Seryl-tRNA(Sec) + Selenophosphoric acid => L-Selenocysteinyl-tRNA(Sec). L-Seryl-tRNA(Sec) + Selenophosphoric acid <=> L-Selenocysteinyl-tRNA(Sec) + Orthophosphate (R08219, EC 2.9.1.1). Catalysed by L-seryl-tRNA(Ser) seleniumtransferase: selA (V8V93_14885).
- Selenate => Adenylyl selenate. ATP + Selenate <=> Diphosphate + Adenylyl selenate (R04929, EC 2.7.7.4). Catalysed by sulfate adenylyltransferase: sat (V8V93_01115), cysC (V8V93_09805).
- L-Selenocysteine => L-Selenocystathionine. O-Phosphorylhomoserine + L-Selenocysteine <=> L-Selenocystathionine + Orthophosphate (R04944, EC 2.5.1.48). Catalysed by cystathionine gamma-synthase: V8V93_01735.
- L-Selenomethionine => Selenomethionyl-tRNA(Met). ATP + L-Selenomethionine + tRNA(Met) <=> AMP + Diphosphate + Selenomethionyl-tRNA(Met) (R04773, EC 6.1.1.10). Catalysed by methionyl-tRNA synthetase: metG (V8V93_14820).
- L-Selenocysteine => L-Selenocystathionine. O-Succinyl-L-homoserine + L-Selenocysteine <=> L-Selenocystathionine + Succinate (R04946, EC 2.5.1.48). Catalysed by cystathionine gamma-synthase: V8V93_01735.

The pathway described above: Selenocompound metabolism - Pseudodesulfovibrio methanolicus
KEGG pathway pmen00450
Class: Metabolism > Metabolism of other amino acids
